Gut microbiome atlas model msp_1239: Glycerolipid metabolism
Organism: unclassified Christensenellaceae-Catabacteriaceae (metagenomic species pangenome msp_1239)
9 reactions.
The model file names no subsystems; reactions are grouped by the subsystem or pathway that their identifiers have in BiGG, VMH, KEGG or MetaCyc, so a group may be only a fragment of its pathway.

reaction | equation | compartment | EC | gene rule | PMID
Glycerol:NAD+ oxidoreductase | NADH + H+ + D-Glyceraldehyde -> NAD + Glycerol | cytosol | 1.1.1.1, 1.1.1.2, 1.1.1.21, 1.1.1.72 | - | -
ATP:glycerol 3-phosphotransferase | ATP + Glycerol -> ADP + Glycerol-3-phosphate | cytosol | 2.7.1.30 | - | -
acyl-CoA:sn-glycerol-3-phosphate 1-O-acyltransferase | Glycerol-3-phosphate + Acyl-CoA -> CoA + 1-Acyl-sn-glycerol 3-phosphate | cytosol | 2.3.1.15 | - | -
1-acylglycerol-3-phosphate O-acyltransferase | 1-Acyl-sn-glycerol 3-phosphate + Acyl-CoA -> CoA + 1,2-diacyl-sn-glycerol 3-phosphate | cytosol | 2.3.1.51 | - | -
Glycerol:NADP+ oxidoreductase | NADPH + H+ + D-Glyceraldehyde -> NADP + Glycerol | cytosol | 1.1.1.1, 1.1.1.2, 1.1.1.21, 1.1.1.72 | - | -
Glycerol-ester acylhydrolase | H2O + Glyceride -> Carboxylic acid + H+ + Glycerol | cytosol | 3.1.1.23, 3.1.1.79 | - | -
D-Glyceraldehyde:NAD+ oxidoreductase | H2O + NAD + D-Glyceraldehyde -> NADH + 2 H+ + Glycerate | cytosol | 1.2.1.3 | - | -
UDPglucose:1,2-diacylglycerol 3-D-glucosyltransferase | UDP-glucose + 1,2-Diacyl-sn-glycerol <-> UDP + Glcbeta1->3acyl2Gro | cytosol | 2.4.1.157 | - | -
Diglucosyl diacylglycerol synthase | UDP-glucose + Glcbeta1->3acyl2Gro <-> UDP + Diglucosyl-diacylglycerol | cytosol | 2.4.1.- | - | -